Isoprenoid biosynthesis in Chondromyces crocatus Cm c5

Genome GCF_001189295.1 (Myxococcota); 8 of 18 orthologous groups present.

- GlpA, Glycerol-3-phosphate dehydrogenase (COG0578; EC 1.1.5.3): CMC5_RS01745 (WP_245678230.1, 630 aa)
- GpsA, Glycerol-3-phosphate dehydrogenase (COG0240; EC 1.1.1.94): CMC5_RS03510 (WP_050429086.1, 315 aa), CMC5_RS23055 (WP_050432443.1, 352 aa), CMC5_RS37425 (WP_050434879.1, 332 aa)
- PksG, 3-hydroxy-3-methylglutaryl CoA synthase (COG3425; EC 2.3.3.10): CMC5_RS14790 (WP_063796279.1, 417 aa)
- HMG1, Hydroxymethylglutaryl-CoA reductase (COG1257; EC 1.1.1.34): CMC5_RS19950 (WP_082362634.1, 391 aa)
- ERG12, Mevalonate kinase (COG1577; EC 2.7.1.36): CMC5_RS19960 (WP_050431906.1, 311 aa), CMC5_RS20060 (WP_050431926.1, 334 aa)
- MVD1, Mevalonate pyrophosphate decarboxylase (COG3407; EC 4.1.1.33): CMC5_RS20055 (WP_050431925.1, 331 aa)
- LldD, Isopentenyl-diphosphate delta-isomerase (COG1304; EC 5.3.3.2): CMC5_RS15485 (WP_050431157.1, 360 aa)
- IspA, Geranylgeranyl pyrophosphate synthase (COG0142; EC 2.5.1.10): CMC5_RS07150 (WP_050429704.1, 303 aa), CMC5_RS09785 (WP_050430147.1, 359 aa), CMC5_RS09790 (WP_050430148.1, 358 aa), CMC5_RS20065 (WP_050431927.1, 371 aa), CMC5_RS21455 (WP_050432169.1, 353 aa)
Not found in this genome: DAK1 (COG2376), GldA (COG0371), ERG8 (COG3890), Idi (COG1443), Dxr (COG0743), IspD (COG1211), IspE (COG1947), IspF (COG0245), IspG (COG0821), IspH (COG0761)
